# Quorum sensing - Bacillus paramycoides JYZ-SD5
KEGG pathway bpay02024
Organism: Bacillus paramycoides JYZ-SD5 (Prokaryotes > Bacteria > Bacilli > Caryophanales)
Projected from a reference pathway through KEGG orthologs, so not all of it need apply to this organism.
Only part of this genome's gene assignments is listed here.
Class: Cellular Processes > Cellular community - prokaryotes

## Genes
  secE (AAG068_00595): preprotein translocase subunit SecE [K03073]
  secG (AAG068_25595): preprotein translocase subunit SecG [K03075]
  spo0A (AAG068_20950): two-component system, response regulator, stage 0 sporulation protein A [K07699]
  lsrK (AAG068_14585): autoinducer-2 kinase [K11216; EC 2.7.1.189]
